Organism: Fenollaria massiliensis C0061C2, genome GCF_023347705.1 (Clostridia); 3 of 5 orthologous groups of one pathway present.

- XapA, Purine nucleoside phosphorylase (COG0005; EC 2.4.2.1): M1R53_RS02050 (WP_249242891.1, 241 aa)
- Apt, Adenine/guanine phosphoribosyltransferases (COG0503; EC 2.4.2.7): M1R53_RS07295 (WP_249242556.1, 172 aa)
- HptA, Hypoxanthine-guanine phosphoribosyltransferase (COG0634; EC 2.4.2.8): M1R53_RS02620 (WP_249242970.1, 182 aa)
Not found in this genome: DeoD (COG0813), Hpt1 (COG2236)

Pathway or system: Purine salvage.
